Organism: Endozoicomonas montiporae. Proteins placed by automatic annotation (unreviewed entries).

Member: anhydro-N-acetylmuramic acid kinase (EC 2.7.1.170). Genes: anmK (GZ77_11115, A0A081N8P6)
  1,6-anhydro-N-acetyl-beta-muramate + ATP + H2O = N-acetyl-D-muramate 6-phosphate + ADP + H(+) [RHEA:24952]

Pathway: 1,6-anhydro-N-acetylmuramate degradation (amino-sugar metabolism) in Endozoicomonas montiporae.
